Subunit: TNKS
Organism: Homo sapiens

Predicted complexes listed under this subunit:
PAGE4, TNKS, TNKS2 [hu.MAP3]